Cell cycle organisation > organelle division > plastid division > plastid-nucleoid partitioning factor (YLMG1)
Lotus japonicus, MapMan bin assignment (PLAZA 5.0)

Identifier: 13.6.1.6
Parent bin: Cell cycle organisation > organelle division > plastid division

Genes assigned to this bin (1):
- Lj3g0022091
